Thiamine metabolism - Yersinia rochesterensis
KEGG pathway ykr00730
Organism: Yersinia rochesterensis (Prokaryotes > Bacteria > Enterobacteria > Yersinia)
Derived from the reference map by orthology, which does not show that the pathway is active here.
Class: Metabolism > Metabolism of cofactors and vitamins

Thiamine biosynthesis, prokaryotes, AIR (+ DXP/tyrosine) => TMP/TPP (module M00127, complete in this genome)
Step 1: Sulfur-carrier protein => Adenylyl-[sulfur-carrier protein]. Sulfur-carrier protein + ATP <=> Adenylyl-[sulfur-carrier protein] + Diphosphate (R07459, EC 2.7.7.73). Catalysed by sulfur carrier protein ThiS adenylyltransferase: CH54_2885.
Step 2: Adenylyl-[sulfur-carrier protein] => Thiocarboxy-[sulfur-carrier protein]. [Enzyme]-S-sulfanylcysteine + Adenylyl-[sulfur-carrier protein] + Reduced acceptor <=> AMP + Thiocarboxy-[sulfur-carrier protein] + [Enzyme]-cysteine + Acceptor (R07461, EC 2.8.1.4). Catalysed by tRNA uracil 4-sulfurtransferase: thiI (CH54_3671).
Step 3: New starting compound: L-Tyrosine => Iminoglycine. L-Tyrosine + S-Adenosyl-L-methionine + Reduced acceptor <=> Iminoglycine + 4-Cresol + 5'-Deoxyadenosine + L-Methionine + Acceptor (R10246, EC 4.1.99.19). Catalysed by 2-iminoacetate synthase: thiH (CH54_2882).
Step 4: 1-Deoxy-D-xylulose 5-phosphate + Iminoglycine + Thiocarboxy-[sulfur-carrier protein] => 2-[(2R,5Z)-2-Carboxy-4-methylthiazol-5(2H)-ylidene]ethyl phosphate. 1-Deoxy-D-xylulose 5-phosphate + Iminoglycine + Thiocarboxy-[sulfur-carrier protein] <=> 2-[(2R,5Z)-2-Carboxy-4-methylthiazol-5(2H)-ylidene]ethyl phosphate + Sulfur-carrier protein + 2 H2O (R10247, EC 2.8.1.10). Catalysed by thiazole synthase: CH54_2883.
Step 5: 2-[(2R,5Z)-2-Carboxy-4-methylthiazol-5(2H)-ylidene]ethyl phosphate => 2-(2-Carboxy-4-methylthiazol-5-yl)ethyl phosphate. Reaction R09977. No gene is listed for this step.
Step 6: New starting compound: Aminoimidazole ribotide => 4-Amino-2-methyl-5-(phosphooxymethyl)pyrimidine. Aminoimidazole ribotide + S-Adenosyl-L-methionine <=> 4-Amino-2-methyl-5-(phosphooxymethyl)pyrimidine + 5'-Deoxyadenosine + L-Methionine + Formate + CO (R03472, EC 4.1.99.17). Catalysed by phosphomethylpyrimidine synthase: thiC (CH54_2887).
Step 7: 4-Amino-2-methyl-5-(phosphooxymethyl)pyrimidine => 4-Amino-5-hydroxymethyl-2-methylpyrimidine diphosphate. ATP + 4-Amino-2-methyl-5-(phosphooxymethyl)pyrimidine <=> ADP + 4-Amino-5-hydroxymethyl-2-methylpyrimidine diphosphate (R04509, EC 2.7.4.7). Catalysed by hydroxymethylpyrimidine/phosphomethylpyrimidine kinase: thiD (CH54_1385).
Step 8: 4-Amino-5-hydroxymethyl-2-methylpyrimidine diphosphate + 2-(2-Carboxy-4-methylthiazol-5-yl)ethyl phosphate => Thiamin monophosphate. 4-Amino-5-hydroxymethyl-2-methylpyrimidine diphosphate + 2-(2-Carboxy-4-methylthiazol-5-yl)ethyl phosphate <=> Thiamin monophosphate + Diphosphate + CO2 (R10712, EC 2.5.1.3). Catalysed by thiamine-phosphate pyrophosphorylase: thiE (CH54_2886).
Step 9: Thiamin monophosphate => Thiamin diphosphate. ATP + Thiamin monophosphate <=> ADP + Thiamin diphosphate (R00617, EC 2.7.4.16). Catalysed by thiamine-monophosphate kinase: thiL (CH54_3666).

Thiamine salvage pathway, HMP/HET => TMP (module M00899, partly present)
Step 1: 5-(2-Hydroxyethyl)-4-methylthiazole => 4-Methyl-5-(2-phosphooxyethyl)thiazole. Reaction R04448. No gene is listed for this step.
Step 2: New starting compound: 4-Amino-5-hydroxymethyl-2-methylpyrimidine => 4-Amino-2-methyl-5-(phosphooxymethyl)pyrimidine. ATP + 4-Amino-5-hydroxymethyl-2-methylpyrimidine <=> ADP + 4-Amino-2-methyl-5-(phosphooxymethyl)pyrimidine (R03471, EC 2.7.1.49). Catalysed by hydroxymethylpyrimidine/phosphomethylpyrimidine kinase: thiD.
Step 3: 4-Amino-2-methyl-5-(phosphooxymethyl)pyrimidine => 4-Amino-5-hydroxymethyl-2-methylpyrimidine diphosphate. Reaction R04509 (thiD), as in step 7 of module M00127.
Step 4: 4-Amino-5-hydroxymethyl-2-methylpyrimidine diphosphate + 4-Methyl-5-(2-phosphooxyethyl)thiazole => Thiamin monophosphate. 4-Amino-5-hydroxymethyl-2-methylpyrimidine diphosphate + 4-Methyl-5-(2-phosphooxyethyl)thiazole <=> Diphosphate + Thiamin monophosphate (R03223, EC 2.5.1.3). Catalysed by thiamine-phosphate pyrophosphorylase: thiE.

Further reactions
* Thiamin monophosphate => Thiamine. Thiamin monophosphate + H2O <=> Thiamine + Orthophosphate (R02135, EC 3.1.3.1, 3.1.3.100). Catalysed by alkaline phosphatase: CH54_388; ribosome biogenesis GTPase / thiamine phosphate phosphatase: rsgA (CH54_2049).
* Thiamin diphosphate => Thiamin monophosphate. Thiamin diphosphate + H2O <=> Thiamin monophosphate + Orthophosphate (R00615, EC 3.6.1.-). Catalysed by ribosome biogenesis GTPase / thiamine phosphate phosphatase: rsgA.
* Thiamin diphosphate => Thiamin triphosphate. Thiamin diphosphate + ADP <=> Thiamin triphosphate + AMP (R11319, EC 2.7.4.3). Catalysed by adenylate kinase: CH54_3731.
* Thiamine => Thiamin monophosphate. ATP + Thiamine <=> ADP + Thiamin monophosphate (R02134, EC 2.7.1.89). Catalysed by thiamine kinase: thiK (CH54_97).
* D-Glyceraldehyde 3-phosphate + Pyruvate => 1-Deoxy-D-xylulose 5-phosphate. Pyruvate + D-Glyceraldehyde 3-phosphate <=> 1-Deoxy-D-xylulose 5-phosphate + CO2 (R05636, EC 2.2.1.7). Catalysed by 1-deoxy-D-xylulose-5-phosphate synthase: dxs (CH54_3668).
* [Enzyme]-cysteine + L-Cysteine => [Enzyme]-S-sulfanylcysteine. [Enzyme]-cysteine + L-Cysteine <=> [Enzyme]-S-sulfanylcysteine + L-Alanine (R07460, EC 2.8.1.7). Catalysed by cysteine desulfurase: iscS (CH54_1467).

Modules complete in this genome
* Thiamine biosynthesis, prokaryotes, AIR (+ DXP/tyrosine) => TMP/TPP (M00127)
